EMBL GEMs Dickeya solani IPO 2222: Pyruvate metabolism
Organism: Dickeya solani IPO 2222
12 reactions and 19 genes.
The model file names no subsystems; reactions are grouped by the subsystem or pathway that their identifiers have in BiGG, VMH, KEGG or MetaCyc, so a group may be only a fragment of its pathway.

reaction | equation | compartment | EC | gene rule | PMID
ACKr: Acetate kinase | Acetate + ATP ⇌ Acetyl phosphate + ADP | cytosol | 2.7.2.15 | purT or ackA | -
PTAr: Phosphotransacetylase | Acetyl-CoA + Phosphate ⇌ Acetyl phosphate + CoA | cytosol | 2.3.1.8 | pta | -
ACS: Acetyl-CoA synthetase | Acetate + ATP + CoA → Acetyl-CoA + AMP + Diphosphate | cytosol | 6.2.1.1 | acs | -
ACALD: Acetaldehyde dehydrogenase (acetylating) | Acetaldehyde + CoA + NAD+ ⇌ Acetyl-CoA + H+ + NADH | cytosol | 1.2.1.10 | adhE | -
ADHEr: Acetaldehyde dehydrogenase | Acetyl-CoA + 2 H+ + 2 NADH → CoA + Ethanol + 2 NAD+ | cytosol | - | adhE | -
ALCD2x: Alcohol dehydrogenase (ethanol) | Ethanol + NAD+ ⇌ Acetaldehyde + H+ + NADH | cytosol | 1.1.1.71 | A4U42_RS18270 or A4U42_RS12870 or adhE | -
DMALRED: (S)-Malate:(acceptor) oxidoreductase | FAD + L-Malate → FADH2 + Oxaloacetate | cytosol | 1.1.5.4 | mqo | -
OAADC: Oxaloacetate decarboxylase | H+ + Oxaloacetate → CO2 + Pyruvate | cytosol | 4.1.1.3 | A4U42_RS19075 | -
LDH_D: D-lactate dehydrogenase | D-Lactate + NAD+ ⇌ H+ + NADH + Pyruvate | cytosol | 1.1.1.28 | A4U42_RS00220 | -
PFL: Pyruvate formate lyase | CoA + Pyruvate → Acetyl-CoA + Formate | cytosol | 2.3.1.54 | grcA or (pflA and pflB) or (pflA and grcA) or (pflA and pflB and grcA) | -
PFOR: Pyruvate flavodoxin oxidoreductase | CoA + H+ + Pyruvate + Flavodoxin (oxidized) - obsolete → Acetyl-CoA + CO2 + Flavodoxin (reduced) - obsolete | cytosol | 1.2.7.-, 1.2.7.1 | (A4U42_RS11320 and ygfZ) or (A4U42_RS11320 and fklB) or (fldB and nifJ) or (nifJ and fldA) | -
POR5: Pyruvate synthase | CoA + 2 Flavodoxin semi oxidized + Pyruvate → Acetyl-CoA + CO2 + 2 Flavodoxin reduced + H+ | cytosol | - | (fldB and nifJ) or (nifJ and fldA) | -

Genes: adhE, purT, ackA, acs, A4U42_RS18270, A4U42_RS12870, mqo, A4U42_RS00220, A4U42_RS19075, grcA, pflA, pflB, A4U42_RS11320, ygfZ, fklB, fldB, nifJ, fldA, pta